Lanosterol biosynthesis in Rissa tridactyla

Class: Terpene metabolism. Proteins placed by automatic annotation (unreviewed entries).

Sub-pathway: lanosterol from farnesyl diphosphate
Step 1 of 3: squalene synthase (EC 2.5.1.21). Genes: Fdft1 (RISTRI_R02319, A0A7L3T7D7)
  2 (2E,6E)-farnesyl diphosphate + NADH + H(+) = squalene + 2 diphosphate + NAD(+) [RHEA:32299]
  2 (2E,6E)-farnesyl diphosphate + NADPH + H(+) = squalene + 2 diphosphate + NADP(+) [RHEA:32295]
  presqualene diphosphate + NADH + H(+) = squalene + diphosphate + NAD(+) [RHEA:22228]
  2 (2E,6E)-farnesyl diphosphate = presqualene diphosphate + diphosphate [RHEA:22672]
  presqualene diphosphate + NADPH + H(+) = squalene + diphosphate + NADP(+) [RHEA:22232]
Step 2 of 3: squalene monooxygenase (EC 1.14.14.17). Genes: Sqle (RISTRI_R11149, A0A7L3T4X9)
  squalene + reduced [NADPH--hemoprotein reductase] + O2 = (S)-2,3-epoxysqualene + oxidized [NADPH--hemoprotein reductase] + H2O + H(+) [RHEA:25282]
